# Cell cycle organisation > mitosis and meiosis > metaphase to anaphase transition > Anaphase-Promoting Complex/Cyclosome (APC/C)-dependent ubiquitination

Organism: Tripterygium wilfordii
Source: MapMan bin assignment (PLAZA 5.0)

Cell cycle organisation > mitosis and meiosis > metaphase to anaphase transition > Anaphase-Promoting Complex/Cyclosome (APC/C)-dependent ubiquitination > APC/C E3 ubiquitin protein ligase complex (11):
- TWI09G0274
- TWI09G0940
- TWI32G1357
- TWI36G1680
- TWI38G1771
- TWI38G2153
- TWI59G1136
- TWI60G0736
- TWI73G0320
- TWI75G1241
- TWI79G0307

Cell cycle organisation > mitosis and meiosis > metaphase to anaphase transition > Anaphase-Promoting Complex/Cyclosome (APC/C)-dependent ubiquitination > E2 ubiquitin-conjugating protein (2):
- TWI15G0069
- TWI23G1178

Cell cycle organisation > mitosis and meiosis > metaphase to anaphase transition > Anaphase-Promoting Complex/Cyclosome (APC/C)-dependent ubiquitination > activator protein (FZR) (4):
TWI60G1164, TWI38G0563, TWI15G0603, TWI15G1202

Cell cycle organisation > mitosis and meiosis > metaphase to anaphase transition > Anaphase-Promoting Complex/Cyclosome (APC/C)-dependent ubiquitination > activator protein (CDC20) (2):
- TWI53G0854
- TWI60G1482

Cell cycle organisation > mitosis and meiosis > metaphase to anaphase transition > Anaphase-Promoting Complex/Cyclosome (APC/C)-dependent ubiquitination > regulatory protein (OSD1/UVI4) (2):
TWI74G1092 TWI53G0899

Identifier: 13.3.3.1
Parent bin: Cell cycle organisation > mitosis and meiosis > metaphase to anaphase transition
Child terms with annotated genes: Cell cycle organisation > mitosis and meiosis > metaphase to anaphase transition > Anaphase-Promoting Complex/Cyclosome (APC/C)-dependent ubiquitination > APC/C E3 ubiquitin protein ligase complex (11); Cell cycle organisation > mitosis and meiosis > metaphase to anaphase transition > Anaphase-Promoting Complex/Cyclosome (APC/C)-dependent ubiquitination > E2 ubiquitin-conjugating protein (2); Cell cycle organisation > mitosis and meiosis > metaphase to anaphase transition > Anaphase-Promoting Complex/Cyclosome (APC/C)-dependent ubiquitination > activator protein (FZR) (4); Cell cycle organisation > mitosis and meiosis > metaphase to anaphase transition > Anaphase-Promoting Complex/Cyclosome (APC/C)-dependent ubiquitination > activator protein (CDC20) (2); Cell cycle organisation > mitosis and meiosis > metaphase to anaphase transition > Anaphase-Promoting Complex/Cyclosome (APC/C)-dependent ubiquitination > regulatory protein (OSD1/UVI4) (2)
